Pentose phosphate pathway in Pseudobutyrivibrio xylanivorans DSM 14809

Class: Carbohydrate degradation. Proteins placed by automatic annotation (unreviewed entries).

Sub-pathway: D-glyceraldehyde 3-phosphate and beta-D-fructose 6-phosphate from D-ribose 5-phosphate and D-xylulose 5-phosphate (non-oxidative stage)
Step 2 of 3: transaldolase (EC 2.2.1.2). Genes: tal (SAMN02745725_02341, A0A1M6IKG5)
  D-sedoheptulose 7-phosphate + D-glyceraldehyde 3-phosphate = D-erythrose 4-phosphate + beta-D-fructose 6-phosphate [RHEA:17053]
